Tricarboxylic acid cycle in Dickeya dadantii 3937

Class: Carbohydrate metabolism. Proteins placed by automatic annotation (unreviewed entries).

Sub-pathway: succinate from succinyl-CoA (ligase route)
Step 1 of 1: succinate--CoA ligase (ADP-forming) (EC 6.2.1.5); succinate--CoA ligase (GDP-forming) (EC 6.2.1.4). Genes: sucC (Dda3937_01533, E0SEZ6), sucD (Dda3937_01532, E0SEZ7)
  succinate + ATP + CoA = succinyl-CoA + ADP + phosphate [RHEA:17661]
  GTP + succinate + CoA = succinyl-CoA + GDP + phosphate [RHEA:22120]

Sub-pathway: fumarate from succinate (eukaryal route)
Step 1 of 1: succinate dehydrogenase (EC 1.3.5.1). Genes: sdhA (Dda3937_01537, E0SEZ2)
  a quinone + succinate = fumarate + a quinol [RHEA:40523]

Sub-pathway: (S)-malate from fumarate
Step 1 of 1: fumarate hydratase (EC 4.2.1.2). Genes: fumC (Dda3937_04126, E0SC00)
  (S)-malate = fumarate + H2O [RHEA:12460]

Sub-pathway: oxaloacetate from (S)-malate (quinone route)
Step 1 of 1: malate dehydrogenase (quinone) (EC 1.1.5.4). Genes: mqo (Dda3937_00485, E0SLC3)
  (S)-malate + a quinone = a quinol + oxaloacetate [RHEA:46012]

Sub-pathway: isocitrate from oxaloacetate
Step 1 of 2: citrate synthase (unknown stereospecificity) (EC 2.3.3.16); citrate (Si)-synthase (EC 2.3.3.1). Genes: gltA (Dda3937_01540, E0SEY9)
  oxaloacetate + acetyl-CoA + H2O = citrate + CoA + H(+) [RHEA:16845]
Step 2 of 2: aconitate hydratase (EC 4.2.1.3); 2-methylisocitrate dehydratase (EC 4.2.1.99). Genes: acnB (Dda3937_02637, E0SFF8), acnA (Dda3937_04039, E0SG17)
  citrate = D-threo-isocitrate [RHEA:10336]
  (2S,3R)-3-hydroxybutane-1,2,3-tricarboxylate = 2-methyl-cis-aconitate + H2O [RHEA:17941]

Not placed at a step:
Other members. Genes: sdhD (Dda3937_01538, E0SEZ1)
